N(7)-methylguanine-tRNA biosynthesis in Rodentibacter mrazii

Class: tRNA modification. Proteins placed by automatic annotation (unreviewed entries).

Member: tRNA (guanine(46)-N(7))-methyltransferase (EC 2.1.1.33). Genes: trmB (BKK47_08165, A0A1V3IF63)
  guanosine(46) in tRNA + S-adenosyl-L-methionine = N(7)-methylguanosine(46) in tRNA + S-adenosyl-L-homocysteine [RHEA:42708]
